# Various types of N-glycan biosynthesis - Phytophthora infestans
KEGG pathway pif00513
Organism: Phytophthora infestans (Eukaryotes > Protists > Stramenopiles > Oomycetes)
The steps and any description are KEGG's general ones. This genome's genes are matched to them by orthology.
Class: Metabolism > Glycan biosynthesis and metabolism

## Reactions
  (Glc)3 (GlcNAc)2 (Man)9 (PP-Dol)1 + Protein asparagine => Dolichyl diphosphate + (Glc)3 (GlcNAc)2 (Man)9 (Asn)1. Protein asparagine + G00008 <=> Dolichyl diphosphate + G00009 (R05976, EC 2.4.99.18). Catalysed by dolichyl-diphosphooligosaccharide---protein glycosyltransferase: PITG_00632, PITG_04610; dolichyl-diphosphooligosaccharide---protein glycosyltransferase subunit 1 (ribophorin I): PITG_18053; dolichyl-diphosphooligosaccharide---protein glycosyltransferase subunit 2 (ribophorin II): PITG_16366; dolichyl-diphosphooligosaccharide---protein glycosyltransferase subunit DAD1/OST2: PITG_12881; dolichyl-diphosphooligosaccharide---protein glycosyltransferase subunit DDOST/WBP1: PITG_19557; dolichyl-diphosphooligosaccharide---protein glycosyltransferase subunit MAGT1/TUSC3: PITG_17593.
  (GlcNAc)2 (Man)9 (Asn)1 => (GlcNAc)2 (Man)8 (Asn)1. H2O + G00011 <=> D-Mannose + G10694 (R06722, EC 3.2.1.209). Catalysed by endoplasmic reticulum Man9GlcNAc2 1,2-alpha-mannosidase: PITG_01855, PITG_10149.
  UDP-N-acetyl-D-glucosamine + N-Acetyl-D-glucosaminyldiphosphodolichol <=> UDP + N,N'-Chitobiosyldiphosphodolichol (R05970, EC 2.4.1.141). Catalysed by beta-1,4-N-acetylglucosaminyltransferase: PITG_01353; beta-1,4-N-acetylglucosaminyltransferase: PITG_12836.
  GDP-D-mannose + N,N'-Chitobiosyldiphosphodolichol <=> GDP + G00003 (R05972, EC 2.4.1.142). Catalysed by beta-1,4-mannosyltransferase: PITG_11648.
  G00005 + GDP-D-mannose <=> G10526 + GDP (R06127, EC 2.4.1.131). Catalysed by alpha-1,2-mannosyltransferase: PITG_16062.
  G10526 + GDP-D-mannose <=> G00006 + GDP (R06128, EC 2.4.1.131). Catalysed by alpha-1,2-mannosyltransferase: PITG_16062.
  Dolichyl phosphate D-mannose + G00006 <=> Dolichyl phosphate + G10595 (R06258, EC 2.4.1.258). Catalysed by alpha-1,3-mannosyltransferase: PITG_02432.
  Dolichyl phosphate D-mannose + G10596 <=> Dolichyl phosphate + G10597 (R06260, EC 2.4.1.260). Catalysed by alpha-1,6-mannosyltransferase: PITG_10838.
  Dolichyl phosphate D-mannose + G10597 <=> Dolichyl phosphate + G00007 (R06261, EC 2.4.1.261). Catalysed by alpha-1,2-mannosyltransferase: PITG_16479.

## Other genes on the map
  PITG_02291: hypothetical protein [K05535; EC 2.4.1.-]
  PITG_02294: hypothetical protein [K05535; EC 2.4.1.-]
  PITG_10652: hypothetical protein [K05535; EC 2.4.1.-]
  PITG_13148: hypothetical protein [K05535; EC 2.4.1.-]
  PITG_17661: hypothetical protein [K05535; EC 2.4.1.-]
  PITG_18255: hypothetical protein [K05535; EC 2.4.1.-]
  PITG_18257: hypothetical protein [K05535; EC 2.4.1.-]
  PITG_18258: hypothetical protein [K05535; EC 2.4.1.-]
  PITG_18261: hypothetical protein [K05535; EC 2.4.1.-]
  PITG_18270: hypothetical protein [K05535; EC 2.4.1.-]
  PITG_18271: hypothetical protein [K05535; EC 2.4.1.-]
  PITG_18272: hypothetical protein [K05535; EC 2.4.1.-]
  PITG_18275: hypothetical protein [K05535; EC 2.4.1.-]
  PITG_18276: hypothetical protein [K05535; EC 2.4.1.-]
  PITG_18277: hypothetical protein [K05535; EC 2.4.1.-]
  PITG_18278: hypothetical protein [K05535; EC 2.4.1.-]

## Modules complete in this genome
  N-glycosylation by oligosaccharyltransferase (M00072)
